L-serine biosynthesis in Aromatoleum aromaticum EbN1

Class: Amino-acid biosynthesis. Proteins placed by automatic annotation (unreviewed entries).

Sub-pathway: L-serine from 3-phospho-D-glycerate
Step 1 of 3: phosphoglycerate dehydrogenase (EC 1.1.1.95); 2-oxoglutarate reductase (EC 1.1.1.399). Genes: serA (ebA6869, Q5NY19)
  (2R)-3-phosphoglycerate + NAD(+) = 3-phosphooxypyruvate + NADH + H(+) [RHEA:12641]
  (R)-2-hydroxyglutarate + NAD(+) = 2-oxoglutarate + NADH + H(+) [RHEA:49612]
Step 3 of 3: phosphoserine phosphatase (EC 3.1.3.3). Genes: serB (ebA6034, Q5NZE3)
  O-phospho-L-serine + H2O = L-serine + phosphate [RHEA:21208]
  O-phospho-D-serine + H2O = D-serine + phosphate [RHEA:24873]
